GMP biosynthesis in Acetobacter fabarum

Class: Purine metabolism. Proteins placed by automatic annotation (unreviewed entries).

Sub-pathway: GMP from XMP (L-Gln route)
Step 1 of 1: GMP synthase (glutamine-hydrolyzing) (EC 6.3.5.2). Genes: guaA (B8X00_06260, A0A269XYL8)
  XMP + L-glutamine + ATP + H2O = GMP + L-glutamate + AMP + diphosphate + 2 H(+) [RHEA:11680]
